Clusters of the STRING functional association network
Organism: Campylobacter mucosalis

Catalytic activity, acting on DNA, and Nucleotide-excision repair: CR66_00015 (cysteinyl-tRNA(Pro) deacylase); CR66_00125 (DNA polymerase III subunit epsilon); CR66_00190 (ATP-dependent DNA helicase RecG); CR66_00275 (DNA polymerase III subunit delta); CR66_00285 (Single-stranded DNA-binding protein); CR66_00665 (Integrase); CR66_00740 (DNA repair protein RadA); ruvA (ATP-dependent DNA helicase RuvA); CR66_02140 (DNA-binding protein); CR66_02170 (ATP-dependent DNA helicase); CR66_02725 (Excinuclease ABC subunit C); CR66_03200 (DNA polymerase III subunit beta); CR66_03995 (DNA topoisomerase I); CR66_04495 (UvrABC system subunit A); CR66_04700 (DNA polymerase I); CR66_05755 (Recombinase RecA); CR66_05835 (DNA polymerase III subunit alpha); CR66_06055 (DNA polymerase III subunit gamma/tau); CR66_06415 (DNA ligase); CR66_06775 (The UvrABC repair system catalyzes the recognition and processing of D); CR66_06795 (Primosome assembly protein PriA); CR66_06820 (Transcription-repair coupling factor); CR66_07055 (DNA helicase); CR66_07615 (ATP-dependent DNA helicase RuvB); CR66_08365 (DNA polymerase III subunit beta); CR66_08375 (Chromosomal replication initiation protein); CR66_08380 (Holliday junction resolvase); CR66_08975 (DNA primase)
DNA replication, and DNA damage sensor activity: CR66_00125 (DNA polymerase III subunit epsilon); CR66_00190 (ATP-dependent DNA helicase RecG); CR66_00275 (DNA polymerase III subunit delta); CR66_00285 (Single-stranded DNA-binding protein); CR66_00740 (DNA repair protein RadA); CR66_02170 (ATP-dependent DNA helicase); CR66_03995 (DNA topoisomerase I); CR66_04700 (DNA polymerase I); CR66_05755 (Recombinase RecA); CR66_05835 (DNA polymerase III subunit alpha); CR66_06055 (DNA polymerase III subunit gamma/tau); CR66_06415 (DNA ligase); CR66_06795 (Primosome assembly protein PriA); CR66_07055 (DNA helicase); CR66_08365 (DNA polymerase III subunit beta); CR66_08975 (DNA primase)
DNA replication, and DNA helicase complex: CR66_00125 (DNA polymerase III subunit epsilon); CR66_00190 (ATP-dependent DNA helicase RecG); CR66_00275 (DNA polymerase III subunit delta); CR66_00285 (Single-stranded DNA-binding protein); CR66_02170 (ATP-dependent DNA helicase); CR66_03995 (DNA topoisomerase I); CR66_05835 (DNA polymerase III subunit alpha); CR66_06055 (DNA polymerase III subunit gamma/tau); CR66_06795 (Primosome assembly protein PriA); CR66_07055 (DNA helicase); CR66_08975 (DNA primase)
DNA polymerase activity, and Topoisomerase: CR66_00125 (DNA polymerase III subunit epsilon); CR66_00275 (DNA polymerase III subunit delta); CR66_00285 (Single-stranded DNA-binding protein); CR66_03995 (DNA topoisomerase I); CR66_05835 (DNA polymerase III subunit alpha); CR66_06055 (DNA polymerase III subunit gamma/tau)
Primosome, and DNA helicase complex: CR66_00190 (ATP-dependent DNA helicase RecG); CR66_02170 (ATP-dependent DNA helicase); CR66_06795 (Primosome assembly protein PriA); CR66_07055 (DNA helicase); CR66_08975 (DNA primase)
DNA damage sensor activity, and 3-5 exonuclease activity: CR66_00740 (DNA repair protein RadA); CR66_04700 (DNA polymerase I); CR66_05755 (Recombinase RecA); CR66_06415 (DNA ligase); CR66_08365 (DNA polymerase III subunit beta)
DNA recombination: CR66_00015 (cysteinyl-tRNA(Pro) deacylase); CR66_00665 (Integrase); ruvA (ATP-dependent DNA helicase RuvA); CR66_07615 (ATP-dependent DNA helicase RuvB); CR66_08380 (Holliday junction resolvase)
Endoribonuclease activity, producing 5-phosphomonoesters, and Regulation of lipid metabolic process: CR66_08950 (ModE family transcriptional regulator); CR66_08960 (Ribonuclease III); CR66_08965 (Ribonuclease H); CR66_08970 (Hypothetical protein); CR66_08980 (ATP-binding protein)
Mixed, incl. Nucleoid, and Dihydrouridine synthase (Dus): CR66_03580 (Recombinase RecR); CR66_04410 (50S rRNA methyltransferase); CR66_04415 (Molecular chaperone DnaK); CR66_04420 (Uroporphyrinogen III synthase HEM4); CR66_04425 (tRNA-dihydrouridine synthase); CR66_04430 (Recombination protein RecO)
Carbon metabolism, and Galactose metabolism: CR66_00120 (Ribulose-phosphate 3-epimerase); CR66_00400 (Hypothetical protein); CR66_01080 (Membrane protein); CR66_01085 (Hypothetical protein); CR66_01090 (Hypothetical protein); CR66_01095 (Phosphate acetyltransferase); CR66_01100 (Acetate kinase); CR66_01340 (Heterodisulfide reductase subunit B); CR66_01345 ((2Fe-2S)-binding protein); CR66_01350 (Succinate dehydrogenase); oorC (2-oxoglutarate:acceptor oxidoreductase); CR66_01360 (2-oxoglutarate ferredoxin oxidoreductase subunit beta); CR66_01365 (2-oxoglutarate ferredoxin oxidoreductase subunit alpha); oorD (2-oxoglutarate:acceptor oxidoreductase); CR66_01375 (Malate dehydrogenase); CR66_01380 (Isocitrate dehydrogenase); glmU (Forms a homotrimer); CR66_02080 (Fructose-bisphosphate aldolase); CR66_02450 (Glucose-6-phosphate isomerase); CR66_02455 (UTP--glucose-1-phosphate uridylyltransferase); CR66_02505 (Fumarate reductase); frdB (Part of three member fumarate reductase enzyme complex FrdABC which ca); CR66_03055 (Pyruvate kinase); CR66_03625 (PEP carboxykinase); CR66_03740 (Glucosamine--fructose-6-phosphate aminotransferase); CR66_03800 (Phosphoglyceromutase); CR66_04295 (Pyridine nucleotide-disulfide oxidoreductase); CR66_04305 (Malate dehydrogenase); CR66_04510 (Fumarate hydrolyase); CR66_04515 (Involved in the tartrate degradation pathway); CR66_04840 (Glyceraldehyde-3-phosphate dehydrogenase); pgk (Phosphoglycerate kinase); CR66_04850 (Triosephosphate isomerase); CR66_04860 (Ribose-phosphate pyrophosphokinase); CR66_05210 (Transaldolase); CR66_05320 (Citrate synthase); CR66_05480 (Glycerate kinase); CR66_05825 (RNA-binding protein); CR66_06995 (Phospho-sugar mutase); CR66_07155 (Carbon-nitrogen hydrolase); glmM (Phosphoglucosamine mutase); CR66_08105 (Aspartate ammonia-lyase); CR66_08295 (Hypothetical protein); CR66_08740 (Fumarate hydratase); CR66_08745 (Fumarate hydratase); CR66_09140 (Transketolase); CR66_09295 (Fumarate reductase)
Citrate cycle (TCA cycle), and acetyl-CoA metabolic process: CR66_00400 (Hypothetical protein); CR66_01080 (Membrane protein); CR66_01085 (Hypothetical protein); CR66_01090 (Hypothetical protein); CR66_01095 (Phosphate acetyltransferase); CR66_01100 (Acetate kinase); CR66_01340 (Heterodisulfide reductase subunit B); CR66_01345 ((2Fe-2S)-binding protein); CR66_01350 (Succinate dehydrogenase); oorC (2-oxoglutarate:acceptor oxidoreductase); CR66_01360 (2-oxoglutarate ferredoxin oxidoreductase subunit beta); CR66_01365 (2-oxoglutarate ferredoxin oxidoreductase subunit alpha); oorD (2-oxoglutarate:acceptor oxidoreductase); CR66_01375 (Malate dehydrogenase); CR66_01380 (Isocitrate dehydrogenase); CR66_02505 (Fumarate reductase); frdB (Part of three member fumarate reductase enzyme complex FrdABC which ca); CR66_03625 (PEP carboxykinase); CR66_04510 (Fumarate hydrolyase); CR66_04515 (Involved in the tartrate degradation pathway); CR66_05320 (Citrate synthase); CR66_07155 (Carbon-nitrogen hydrolase); CR66_08105 (Aspartate ammonia-lyase); CR66_08295 (Hypothetical protein); CR66_08740 (Fumarate hydratase); CR66_08745 (Fumarate hydratase); CR66_09295 (Fumarate reductase)
Citrate cycle (TCA cycle): CR66_00400 (Hypothetical protein); CR66_01340 (Heterodisulfide reductase subunit B); CR66_01345 ((2Fe-2S)-binding protein); CR66_01350 (Succinate dehydrogenase); oorC (2-oxoglutarate:acceptor oxidoreductase); CR66_01360 (2-oxoglutarate ferredoxin oxidoreductase subunit beta); CR66_01365 (2-oxoglutarate ferredoxin oxidoreductase subunit alpha); oorD (2-oxoglutarate:acceptor oxidoreductase); CR66_01375 (Malate dehydrogenase); CR66_01380 (Isocitrate dehydrogenase); CR66_02505 (Fumarate reductase); frdB (Part of three member fumarate reductase enzyme complex FrdABC which ca); CR66_04510 (Fumarate hydrolyase); CR66_04515 (Involved in the tartrate degradation pathway); CR66_05320 (Citrate synthase); CR66_08740 (Fumarate hydratase); CR66_08745 (Fumarate hydratase); CR66_09295 (Fumarate reductase)
Citrate cycle (TCA cycle): CR66_00400 (Hypothetical protein); CR66_01340 (Heterodisulfide reductase subunit B); CR66_01345 ((2Fe-2S)-binding protein); CR66_01350 (Succinate dehydrogenase); CR66_02505 (Fumarate reductase); frdB (Part of three member fumarate reductase enzyme complex FrdABC which ca); CR66_04510 (Fumarate hydrolyase); CR66_04515 (Involved in the tartrate degradation pathway); CR66_05320 (Citrate synthase); CR66_08740 (Fumarate hydratase); CR66_08745 (Fumarate hydratase); CR66_09295 (Fumarate reductase)
Butanoate metabolism: CR66_01340 (Heterodisulfide reductase subunit B); CR66_01345 ((2Fe-2S)-binding protein); CR66_01350 (Succinate dehydrogenase); CR66_02505 (Fumarate reductase); frdB (Part of three member fumarate reductase enzyme complex FrdABC which ca); CR66_09295 (Fumarate reductase)
Citrate cycle (TCA cycle): oorC (2-oxoglutarate:acceptor oxidoreductase); CR66_01360 (2-oxoglutarate ferredoxin oxidoreductase subunit beta); CR66_01365 (2-oxoglutarate ferredoxin oxidoreductase subunit alpha); oorD (2-oxoglutarate:acceptor oxidoreductase); CR66_01375 (Malate dehydrogenase); CR66_01380 (Isocitrate dehydrogenase)
acetyl-CoA metabolic process, and Outer membrane-bounded periplasmic space: CR66_01080 (Membrane protein); CR66_01085 (Hypothetical protein); CR66_01090 (Hypothetical protein); CR66_01095 (Phosphate acetyltransferase); CR66_01100 (Acetate kinase)
Pentose phosphate pathway, and Pyruvate metabolic process: CR66_00120 (Ribulose-phosphate 3-epimerase); glmU (Forms a homotrimer); CR66_02080 (Fructose-bisphosphate aldolase); CR66_02450 (Glucose-6-phosphate isomerase); CR66_02455 (UTP--glucose-1-phosphate uridylyltransferase); CR66_03055 (Pyruvate kinase); CR66_03740 (Glucosamine--fructose-6-phosphate aminotransferase); CR66_04295 (Pyridine nucleotide-disulfide oxidoreductase); CR66_04305 (Malate dehydrogenase); CR66_04840 (Glyceraldehyde-3-phosphate dehydrogenase); pgk (Phosphoglycerate kinase); CR66_04850 (Triosephosphate isomerase); CR66_04860 (Ribose-phosphate pyrophosphokinase); CR66_05210 (Transaldolase); CR66_06995 (Phospho-sugar mutase); glmM (Phosphoglucosamine mutase); CR66_09140 (Transketolase)
Carbohydrate catabolic process, and NADPH regeneration: CR66_00120 (Ribulose-phosphate 3-epimerase); CR66_02080 (Fructose-bisphosphate aldolase); CR66_02450 (Glucose-6-phosphate isomerase); CR66_03055 (Pyruvate kinase); CR66_04295 (Pyridine nucleotide-disulfide oxidoreductase); CR66_04305 (Malate dehydrogenase); CR66_04840 (Glyceraldehyde-3-phosphate dehydrogenase); pgk (Phosphoglycerate kinase); CR66_04850 (Triosephosphate isomerase); CR66_04860 (Ribose-phosphate pyrophosphokinase); CR66_05210 (Transaldolase); CR66_09140 (Transketolase)
Glycolysis: CR66_02080 (Fructose-bisphosphate aldolase); CR66_03055 (Pyruvate kinase); CR66_04840 (Glyceraldehyde-3-phosphate dehydrogenase); pgk (Phosphoglycerate kinase); CR66_04850 (Triosephosphate isomerase)
Galactose metabolism, and Amino sugar biosynthetic process: glmU (Forms a homotrimer); CR66_02455 (UTP--glucose-1-phosphate uridylyltransferase); CR66_03740 (Glucosamine--fructose-6-phosphate aminotransferase); CR66_06995 (Phospho-sugar mutase); glmM (Phosphoglucosamine mutase)
Fatty acid biosynthetic process, and HMGL-like: CR66_02640 (Hypothetical protein); CR66_03620 (Biotin attachment protein); CR66_03780 (acetyl-CoA carboxylase subunit alpha); CR66_03785 (FabF); CR66_03790 (Acyl carrier protein); CR66_03795 (3-ketoacyl-ACP reductase); CR66_04530 (Malonyl CoA-ACP transacylase); CR66_04855 (enoyl-ACP reductase); CR66_05545 (acetyl-CoA carboxylase); CR66_05550 (acetyl-CoA carboxylase); CR66_07845 (Pyruvate carboxylase subunit A); CR66_08995 (Hypothetical protein); CR66_09000 (Hypothetical protein); fabG (3-ketoacyl-ACP reductase); CR66_09020 (Hypothetical protein); CR66_09035 (Acyl carrier protein); CR66_09040 (Acyl carrier protein); CR66_09045 (Hypothetical protein); CR66_09050 (Hypothetical protein); CR66_09060 (4-hydroxybenzoyl-CoA thioesterase); CR66_09065 (Hypothetical protein); CR66_09070 (Hypothetical protein)
Acyl carrier activity, and Fatty acid metabolism: CR66_08995 (Hypothetical protein); CR66_09000 (Hypothetical protein); fabG (3-ketoacyl-ACP reductase); CR66_09035 (Acyl carrier protein); CR66_09040 (Acyl carrier protein); CR66_09045 (Hypothetical protein); CR66_09050 (Hypothetical protein)
Fatty acid metabolism, and 3-oxoacyl-[acyl-carrier-protein] synthase activity: CR66_02640 (Hypothetical protein); CR66_03620 (Biotin attachment protein); CR66_03780 (acetyl-CoA carboxylase subunit alpha); CR66_03785 (FabF); CR66_03790 (Acyl carrier protein); CR66_03795 (3-ketoacyl-ACP reductase); CR66_04530 (Malonyl CoA-ACP transacylase); CR66_04855 (enoyl-ACP reductase); CR66_05545 (acetyl-CoA carboxylase); CR66_05550 (acetyl-CoA carboxylase); CR66_07845 (Pyruvate carboxylase subunit A)
CoA carboxylase activity, and HMGL-like: CR66_02640 (Hypothetical protein); CR66_03620 (Biotin attachment protein); CR66_03780 (acetyl-CoA carboxylase subunit alpha); CR66_05545 (acetyl-CoA carboxylase); CR66_05550 (acetyl-CoA carboxylase); CR66_07845 (Pyruvate carboxylase subunit A)
Fatty acid synthase activity: CR66_03785 (FabF); CR66_03790 (Acyl carrier protein); CR66_03795 (3-ketoacyl-ACP reductase); CR66_04530 (Malonyl CoA-ACP transacylase); CR66_04855 (enoyl-ACP reductase)
Mixed, incl. Isoprenoid metabolic process, and Pantothenate and CoA biosynthesis: CR66_00030 (Ribosomal protein S12 methylthiotransferase); CR66_00035 (Hypothetical protein); CR66_01240 (Phosphopantetheine adenylyltransferase); CR66_01250 (Hypothetical protein); CR66_01255 (Glycerol-3-phosphate dehydrogenase); CR66_01780 (Phosphopantothenate synthase); CR66_01785 (Hypothetical protein); CR66_01790 (UDP pyrophosphate synthase); CR66_01795 (Flaz protein); CR66_01800 (Flaz protein); CR66_02065 (Nitrous oxide regulator); CR66_02285 (4'-phosphopantetheinyl transferase); CR66_03700 (2-C-methyl-D-erythritol 4-phosphate cytidylyltransferase); CR66_05165 (Hypothetical protein); CR66_05170 (ipid-A-disaccharide synthase); CR66_05175 (Hypothetical protein); CR66_05185 (Metallophosphatase); CR66_05220 (peptidyl-tRNA hydrolase); CR66_05260 (1-deoxy-D-xylulose-5-phosphate synthase); CR66_05265 (Fur family transcriptional regulator); CR66_05270 (Hypothetical protein); CR66_05275 (Ubiquinone biosynthesis methyltransferase UbiE); CR66_05280 (Exodeoxyribonuclease VII large subunit); CR66_05500 (1-deoxy-D-xylulose 5-phosphate reductoisomerase); CR66_05505 (Phosphatidate cytidylyltransferase); CR66_05860 (GTP-binding protein Der); CR66_06215 (4-diphosphocytidyl-2C-methyl-D-erythritol kinase); CR66_07060 (4-hydroxy-3-methylbut-2-en-1-yl diphosphate synthase); CR66_07070 (Hypothetical protein); CR66_07075 (30S ribosomal protein S1); CR66_07080 (Protein tyrosine phosphatase); CR66_07085 (4-hydroxy-3-methylbut-2-enyl diphosphate reductase); CR66_07220 (SAM-dependent methyltransferase); CR66_07815 (Peptide chain release factor 1); CR66_08090 (dephospho-CoA kinase); CR66_08895 (GTP-binding protein)
Mixed, incl. Isoprene biosynthesis, and Lipid A metabolic process: CR66_03700 (2-C-methyl-D-erythritol 4-phosphate cytidylyltransferase); CR66_05165 (Hypothetical protein); CR66_05170 (ipid-A-disaccharide synthase); CR66_05175 (Hypothetical protein); CR66_05185 (Metallophosphatase); CR66_05220 (peptidyl-tRNA hydrolase); CR66_05260 (1-deoxy-D-xylulose-5-phosphate synthase); CR66_05265 (Fur family transcriptional regulator); CR66_05270 (Hypothetical protein); CR66_05275 (Ubiquinone biosynthesis methyltransferase UbiE); CR66_05280 (Exodeoxyribonuclease VII large subunit); CR66_05500 (1-deoxy-D-xylulose 5-phosphate reductoisomerase); CR66_06215 (4-diphosphocytidyl-2C-methyl-D-erythritol kinase); CR66_07060 (4-hydroxy-3-methylbut-2-en-1-yl diphosphate synthase); CR66_07070 (Hypothetical protein); CR66_07075 (30S ribosomal protein S1); CR66_07080 (Protein tyrosine phosphatase); CR66_07085 (4-hydroxy-3-methylbut-2-enyl diphosphate reductase)
Isopentenyl diphosphate metabolic process, and Phosphoprotein phosphatase activity: CR66_07060 (4-hydroxy-3-methylbut-2-en-1-yl diphosphate synthase); CR66_07070 (Hypothetical protein); CR66_07075 (30S ribosomal protein S1); CR66_07080 (Protein tyrosine phosphatase); CR66_07085 (4-hydroxy-3-methylbut-2-enyl diphosphate reductase)
Structural constituent of ribosome: CR66_00020 (Peptide chain release factor 2); CR66_00105 (50S ribosomal protein L28); CR66_00280 (30S ribosomal protein S6); CR66_00290 (30S ribosomal protein S18); CR66_00595 (50S ribosomal protein L9); tuf (Elongation factor Tu); CR66_02880 (50S ribosomal protein L33); CR66_02900 (50S ribosomal protein L11); CR66_02905 (50S ribosomal protein L1); CR66_02910 (50S ribosomal protein L10); CR66_02915 (50S ribosomal protein L7); CR66_02945 (30S ribosomal protein S12); CR66_02950 (30S ribosomal protein S7); fusA (Elongation factor G); CR66_04460 (50S ribosomal protein L32); CR66_04635 (50S ribosomal protein L21); CR66_04640 (50S ribosomal protein L27); CR66_04900 (50S ribosomal protein L31); CR66_05100 (30S ribosomal protein S21); CR66_05215 (50S ribosomal protein L25); CR66_05915 (Elongation factor P); CR66_06170 (30S ribosomal protein S16); CR66_06710 (50S ribosomal protein L13); CR66_06715 (30S ribosomal protein S9); CR66_07265 (50S ribosomal protein L34); CR66_07490 (30S ribosomal protein S15); frr (Rrf); CR66_07735 (50S ribosomal protein L20); CR66_07740 (50S ribosomal protein L35); CR66_07820 (30S ribosomal protein S20); CR66_07850 (30S ribosomal protein S10); CR66_07855 (50S ribosomal protein L3); CR66_07860 (50S ribosomal protein L4); CR66_07865 (50S ribosomal protein L23); CR66_07870 (50S ribosomal protein L2); CR66_07875 (30S ribosomal protein S19); CR66_07880 (50S ribosomal protein L22); CR66_07885 (30S ribosomal protein S3); CR66_07890 (50S ribosomal protein L16); CR66_07895 (50S ribosomal protein L29); CR66_07900 (30S ribosomal protein S17); CR66_07905 (50S ribosomal protein L14); rplX (50S ribosomal protein L24); CR66_07915 (50S ribosomal protein L5); rpsN (30S ribosomal protein S14); CR66_07925 (30S ribosomal protein S8); CR66_07930 (50S ribosomal protein L6); CR66_07935 (50S ribosomal protein L18); CR66_07940 (30S ribosomal protein S5); CR66_07945 (50S ribosomal protein L15); CR66_08445 (Translation initiation factor IF-3); CR66_08610 (30S ribosomal protein S2); CR66_08615 (Elongation factor Ts); CR66_09085 (50S ribosomal protein L17); CR66_09100 (30S ribosomal protein S11); CR66_09105 (30S ribosomal protein S13); rpmJ (50S ribosomal protein L36); infA (Stimulates the activities of the other two initiation factors, IF-2 an)
Lipid A metabolic process, and Regulation of DNA-templated transcription, elongation: CR66_05165 (Hypothetical protein); CR66_05170 (ipid-A-disaccharide synthase); CR66_05175 (Hypothetical protein); CR66_05185 (Metallophosphatase); CR66_05220 (peptidyl-tRNA hydrolase)
Mixed, incl. Coenzyme A metabolic process, and Protein alkylation: CR66_00030 (Ribosomal protein S12 methylthiotransferase); CR66_00035 (Hypothetical protein); CR66_01240 (Phosphopantetheine adenylyltransferase); CR66_01250 (Hypothetical protein); CR66_01255 (Glycerol-3-phosphate dehydrogenase); CR66_01780 (Phosphopantothenate synthase); CR66_01785 (Hypothetical protein); CR66_01790 (UDP pyrophosphate synthase); CR66_01795 (Flaz protein); CR66_01800 (Flaz protein); CR66_02065 (Nitrous oxide regulator); CR66_02285 (4'-phosphopantetheinyl transferase); CR66_05505 (Phosphatidate cytidylyltransferase); CR66_05860 (GTP-binding protein Der); CR66_07220 (SAM-dependent methyltransferase); CR66_07815 (Peptide chain release factor 1); CR66_08090 (dephospho-CoA kinase); CR66_08895 (GTP-binding protein)
Mixed, incl. Protein alkylation, and RF-1 domain: CR66_01780 (Phosphopantothenate synthase); CR66_01785 (Hypothetical protein); CR66_01790 (UDP pyrophosphate synthase); CR66_01795 (Flaz protein); CR66_01800 (Flaz protein); CR66_05505 (Phosphatidate cytidylyltransferase); CR66_07220 (SAM-dependent methyltransferase); CR66_07815 (Peptide chain release factor 1)
Structural constituent of ribosome: CR66_00105 (50S ribosomal protein L28); CR66_00280 (30S ribosomal protein S6); CR66_00290 (30S ribosomal protein S18); CR66_00595 (50S ribosomal protein L9); CR66_02880 (50S ribosomal protein L33); CR66_02900 (50S ribosomal protein L11); CR66_02905 (50S ribosomal protein L1); CR66_02910 (50S ribosomal protein L10); CR66_02915 (50S ribosomal protein L7); CR66_02945 (30S ribosomal protein S12); CR66_02950 (30S ribosomal protein S7); fusA (Elongation factor G); CR66_04460 (50S ribosomal protein L32); CR66_04635 (50S ribosomal protein L21); CR66_04640 (50S ribosomal protein L27); CR66_04900 (50S ribosomal protein L31); CR66_05100 (30S ribosomal protein S21); CR66_05215 (50S ribosomal protein L25); CR66_05915 (Elongation factor P); CR66_06170 (30S ribosomal protein S16); CR66_06710 (50S ribosomal protein L13); CR66_06715 (30S ribosomal protein S9); CR66_07265 (50S ribosomal protein L34); CR66_07490 (30S ribosomal protein S15); CR66_07735 (50S ribosomal protein L20); CR66_07740 (50S ribosomal protein L35); CR66_07820 (30S ribosomal protein S20); CR66_07850 (30S ribosomal protein S10); CR66_07855 (50S ribosomal protein L3); CR66_07860 (50S ribosomal protein L4); CR66_07865 (50S ribosomal protein L23); CR66_07870 (50S ribosomal protein L2); CR66_07875 (30S ribosomal protein S19); CR66_07880 (50S ribosomal protein L22); CR66_07885 (30S ribosomal protein S3); CR66_07890 (50S ribosomal protein L16); CR66_07895 (50S ribosomal protein L29); CR66_07900 (30S ribosomal protein S17); CR66_07905 (50S ribosomal protein L14); rplX (50S ribosomal protein L24); CR66_07915 (50S ribosomal protein L5); rpsN (30S ribosomal protein S14); CR66_07925 (30S ribosomal protein S8); CR66_07930 (50S ribosomal protein L6); CR66_07935 (50S ribosomal protein L18); CR66_07940 (30S ribosomal protein S5); CR66_07945 (50S ribosomal protein L15); CR66_08610 (30S ribosomal protein S2); CR66_09085 (50S ribosomal protein L17); CR66_09100 (30S ribosomal protein S11); CR66_09105 (30S ribosomal protein S13); rpmJ (50S ribosomal protein L36)
Mixed, incl. PP-loop family, and Ribosomal large subunit assembly: CR66_00030 (Ribosomal protein S12 methylthiotransferase); CR66_00035 (Hypothetical protein); CR66_01250 (Hypothetical protein); CR66_01255 (Glycerol-3-phosphate dehydrogenase); CR66_05860 (GTP-binding protein Der); CR66_08895 (GTP-binding protein)
Structural constituent of ribosome: CR66_00105 (50S ribosomal protein L28); CR66_00280 (30S ribosomal protein S6); CR66_00290 (30S ribosomal protein S18); CR66_02880 (50S ribosomal protein L33); CR66_02900 (50S ribosomal protein L11); CR66_02905 (50S ribosomal protein L1); CR66_02910 (50S ribosomal protein L10); CR66_02915 (50S ribosomal protein L7); CR66_02945 (30S ribosomal protein S12); CR66_02950 (30S ribosomal protein S7); fusA (Elongation factor G); CR66_04460 (50S ribosomal protein L32); CR66_04635 (50S ribosomal protein L21); CR66_04640 (50S ribosomal protein L27); CR66_05100 (30S ribosomal protein S21); CR66_06170 (30S ribosomal protein S16); CR66_06710 (50S ribosomal protein L13); CR66_06715 (30S ribosomal protein S9); CR66_07490 (30S ribosomal protein S15); CR66_07735 (50S ribosomal protein L20); CR66_07740 (50S ribosomal protein L35); CR66_07820 (30S ribosomal protein S20); CR66_07850 (30S ribosomal protein S10); CR66_07855 (50S ribosomal protein L3); CR66_07860 (50S ribosomal protein L4); CR66_07865 (50S ribosomal protein L23); CR66_07870 (50S ribosomal protein L2); CR66_07875 (30S ribosomal protein S19); CR66_07880 (50S ribosomal protein L22); CR66_07885 (30S ribosomal protein S3); CR66_07890 (50S ribosomal protein L16); CR66_07895 (50S ribosomal protein L29); CR66_07900 (30S ribosomal protein S17); CR66_07905 (50S ribosomal protein L14); rplX (50S ribosomal protein L24); CR66_07915 (50S ribosomal protein L5); rpsN (30S ribosomal protein S14); CR66_07925 (30S ribosomal protein S8); CR66_07930 (50S ribosomal protein L6); CR66_07935 (50S ribosomal protein L18); CR66_07940 (30S ribosomal protein S5); CR66_07945 (50S ribosomal protein L15); CR66_08610 (30S ribosomal protein S2); CR66_09085 (50S ribosomal protein L17); CR66_09100 (30S ribosomal protein S11); CR66_09105 (30S ribosomal protein S13); rpmJ (50S ribosomal protein L36)
